Ruegeria pomeroyi DSS-3: enzymatic reactions outside pathways, no EC number

Source: RPOM246200Cyc

Reactions:
- a [PTS enzyme I]-Nπ-phospho-L-histidine + an [HPr]-L-histidine => a [PTS enzyme I]-L-histidine + an [HPr protein]-Nπ-phospho-L-histidine (RXN-17355)
   enzyme: phosphoenolpyruvate--protein phosphotransferase, encoded by SPO_RS15380
- (9Z,15Z)-12,13-epoxy-octadeca-9,15-dienoate + H2O <=> (9Z,15Z)-12,13-dihydroxyoctadeca-9,15-dienoate (EC 3.3.2.10; RXN-12142)
   enzyme: epoxide hydrolase, encoded by SPO_RS21740
- 1-aminocyclopropane-1-carboxylate <=> (Z)-2-aminobutenoate + H+ (RXN-15149)
   enzyme: 1-aminocyclopropane-1-carboxylate deaminase, encoded by SPO_RS13135
- phosphoenolpyruvate + a [PTS enzyme I]-L-histidine => pyruvate + a [PTS enzyme I]-Nπ-phospho-L-histidine (RXN-17354)
   enzyme: phosphoenolpyruvate--protein phosphotransferase, encoded by SPO_RS15380
- L-cysteate <=> sulfite + 2-aminoprop-2-enoate + 2 H+ (RXN-15583)
   enzyme: L-cysteate sulfo-lyase, encoded by SPO_RS20630
- (S)-1-pyrroline-5-carboxylate + NAD+ + 2 H2O => H+ + L-glutamate + NADH (EC 1.5.1; PYRROLINECARBDEHYDROG-RXN)
   enzyme: bifunctional proline dehydrogenase/L-glutamate gamma-semialdehyde dehydrogenase, encoded by SPO_RS15260
- a supercoiled duplex DNA + ATP + H2O <=> a single stranded DNA + ADP + phosphate (EC 5.6.2; RXN0-4261)
   enzyme: replicative DNA helicase, encoded by SPO_RS13470
- glucosamine 1,6-diphosphate + a phosphoglucosamine mutase <=> α-D-glucosamine 1-phosphate + a phosphorylated phosphoglucosamine mutase (RXN0-7139)
   enzyme: phosphoglucosamine mutase, encoded by SPO_RS06955
- XMP + ammonium + ATP <=> GMP + AMP + diphosphate + 2 H+ (EC 6.3.4.1; GMP-SYN-NH3-RXN)
   enzyme: GMP synthase (glutamine-hydrolyzing), encoded by SPO_RS10695
   enzyme: glutamine amidotransferase, encoded by SPO_RS05435
- 3-[(4'-methylsulfanyl)butyl]malate + NAD+ <=> 3-carboxy-7-(methylsulfanyl)-2-oxoheptanoate + NADH + H+ (RXN-18206)
   enzyme: 3-isopropylmalate dehydrogenase, encoded by SPO_RS01070
- L-cystathionine => H+ + (Z)-2-aminobutenoate + L-cysteine (RXN-14048)
   enzyme: cystathionine gamma-lyase, encoded by SPO_RS16940
- D-threo-isocitrate + NADP+ <=> oxalosuccinate + NADPH + H+ (EC 1.1.1; RXN-9951)
   enzyme: isocitrate dehydrogenase, encoded by SPO_RS21415
- S-adenosyl-L-methionine + N6-(3-methylbut-2-en-1-yl)-adenosine37 in tRNA + a sulfurated [sulfur carrier] + a reduced two electron carrier <=> 2-sulfanyl-N6-dimethylallyladenosine37 in tRNA + an unsulfurated [sulfur carrier] + 5'-deoxyadenosine + L-methionine + an oxidized electron carrier + H+ (EC 2.8.1; RXN-14480)
   enzyme: succinate dehydrogenase, hydrophobic membrane anchor protein, encoded by SPO_RS01825
- a [protein]-L-histidine + 2,3-diphospho-D-glycerate <=> a [protein]-Nπ-phospho-L-histidine + 2-or-3 phospho-D-glycerate (RXN-15509)
   enzyme: 2,3-bisphosphoglycerate-independent phosphoglycerate mutase, encoded by SPO_RS19335
- a phosphorylated phosphoglucosamine mutase + D-glucosamine 6-phosphate <=> glucosamine 1,6-diphosphate + a phosphoglucosamine mutase (RXN-16424)
   enzyme: phosphoglucosamine mutase, encoded by SPO_RS06955
- peptidoglycan tetrapeptide, glycan chain 1 + peptidoglycan tetrapeptide, glycan chain 2 <=> peptidoglycan DAP-DAP crosslink + D-alanine + H+ (RXN0-5402)
   enzyme: L,D-transpeptidase, encoded by SPO_RS02215
- hydroxylamine + 2 oxidized c-type cytochrome <=> nitroxyl + 2 reduced c-type cytochrome + 2 H+ (RXN-16318)
   enzyme: hydroxylamine reductase, encoded by SPO_RS20840
- a phosphorylated phosphoglucomutase + α-D-glucopyranose 1-phosphate <=> α-D-glucose 1,6-bisphosphate + a phosphoglucomutase (RXN-16997)
   enzyme: phosphomannomutase/phosphoglucomutase, encoded by SPO_RS04750
- a protein with reduced L-cysteine residues <=> a protein with a disulfide bond (EC 1.8.4; DISULFOXRED-RXN)
   enzyme: DSBA oxidoreductase, encoded by SPO_RS01950, SPO_RS13145
- a [protein]-Nπ-phospho-L-histidine + 2-phospho-D-glycerate <=> a [protein]-L-histidine + 2,3-diphospho-D-glycerate (RXN-15510)
   enzyme: 2,3-bisphosphoglycerate-independent phosphoglycerate mutase, encoded by SPO_RS19335
- (12Z,15Z)-9,10-epoxyoctadeca-12,15-dienoate + H2O <=> (12Z,15Z)-9,10-dihydroxyoctadeca-12,15-dienoate (EC 3.3.2.10; RXN-12141)
   enzyme: epoxide hydrolase, encoded by SPO_RS21740
- L-homoserine => H+ + (Z)-2-aminobutenoate + H2O (RXN-14049)
   enzyme: cystathionine gamma-lyase, encoded by SPO_RS16940
- hydrogen carbonate + ATP => carboxyphosphate + ADP (RXN-16909)
   enzyme: carbamoyl phosphate synthase small subunit, encoded by SPO_RS07025
   enzyme: carbamoyl phosphate synthase large subunit, encoded by SPO_RS04650
- a [DNA ligase]-N6-(5'-adenylyl)-L-lysine + a 5'-phospho-[DNA] + 2 H+ => an adenosine-5'-diphospho-5'-[DNA] + a [DNA ligase]-L-lysine (RXN-17918)
   enzyme: DNA ligase (NAD(+)) LigA, encoded by SPO_RS08530
- S-adenosyl-L-methionine + a sulfurated [sulfur carrier] + dethiobiotin + 2 reduced [2Fe-2S] ferredoxin + H+ <=> an unsulfurated [sulfur carrier] + 4,5-secobiotin + 5'-deoxyadenosine + L-methionine + 2 oxidized [2Fe-2S] ferredoxin (RXN-17472)
   enzyme: biotin synthase, encoded by SPO_RS16910
- cob(II)yrinate c-monoamide + L-glutamine + ATP + H2O <=> cob(II)yrinate a,c-diamide + L-glutamate + ADP + phosphate + H+ (RXN-14257)
   enzyme: cobyrinic acid a,c-diamide synthase, encoded by SPO_RS02325, SPO_RS14580
- α-D-glucose 1,6-bisphosphate + a phosphoglucomutase <=> D-glucopyranose 6-phosphate + a phosphorylated phosphoglucomutase (RXN-16998)
   enzyme: phosphomannomutase/phosphoglucomutase, encoded by SPO_RS04750
- S-adenosyl-L-methionine + 4,5-secobiotin <=> biotin + 5'-deoxyadenosine + L-methionine + H+ (RXN-17473)
   enzyme: biotin synthase, encoded by SPO_RS16910
- prephytoene diphosphate <=> 15-cis-phytoene + diphosphate (EC 2.5.1.32; RXNARA-8002)
   enzyme: phytoene synthase, encoded by SPO_RS10795
- phosphoribulosylformimino-AICAR-phosphate + ammonium => D-erythro-1-(imidazol-4-yl)-glycerol 3-phosphate + 5-amino-1-(5-phospho-D-ribosyl)imidazole-4-carboxamide + H2O + H+ (RXN-17900)
   enzyme: imidazole glycerol phosphate synthase subunit HisH, encoded by SPO_RS05890
- 2-oxoglutarate + coenzyme A + NAD+ <=> succinyl-CoA + CO2 + NADH (EC 1.2.1.105; 2OXOGLUTARATEDEH-RXN)
   enzyme: dihydrolipoamide dehydrogenase, encoded by SPO_RS02725, SPO_RS11260
   enzyme: 2-oxoglutarate dehydrogenase subunit E1, encoded by SPO_RS01745
- a [protein]-L-histidine + 2,3-diphospho-D-glycerate <=> a [protein]-Nπ-phospho-L-histidine + 3-phospho-D-glycerate (RXN-15511)
   enzyme: 2,3-bisphosphoglycerate-independent phosphoglycerate mutase, encoded by SPO_RS19335
- vernolate + H2O <=> (9Z)-12,13-dihydroxyoctadeca-9-enoate (EC 3.3.2.10; RXN-12134)
   enzyme: epoxide hydrolase, encoded by SPO_RS21740
- 2-(α-hydroxyethyl)thiamine diphosphate + a [pyruvate dehydrogenase E2 protein] N6-lipoyl-L-lysine => a [pyruvate dehydrogenase E2 protein] N6-S-acetyldihydrolipoyl-L-lysine + thiamine diphosphate (RXN-12508)
   enzyme: pyruvate dehydrogenase (acetyl-transferring) E1 component subunit alpha, encoded by SPO_RS11355
   enzyme: pyruvate dehydrogenase complex E1 component subunit beta, encoded by SPO_RS11360
- H+ + pyruvate + thiamine diphosphate => 2-(α-hydroxyethyl)thiamine diphosphate + CO2 (RXN-12583)
   enzyme: pyruvate dehydrogenase (acetyl-transferring) E1 component subunit alpha, encoded by SPO_RS11355
   enzyme: pyruvate dehydrogenase complex E1 component subunit beta, encoded by SPO_RS11360
- carboxyphosphate + ammonium => carbamate + phosphate + 2 H+ (RXN-16910)
   enzyme: carbamoyl phosphate synthase small subunit, encoded by SPO_RS07025
   enzyme: carbamoyl phosphate synthase large subunit, encoded by SPO_RS04650
- 3-[(3'-methylsulfanyl)propyl]malate + NAD+ <=> 3-carboxy-6-(methylsulfanyl)-2-oxohexanoate + NADH + H+ (RXN-18208)
   enzyme: 3-isopropylmalate dehydrogenase, encoded by SPO_RS01070
- 2 geranylgeranyl diphosphate <=> prephytoene diphosphate + diphosphate (EC 2.5.1.32; 2.5.1.32-RXN)
   enzyme: phytoene synthase, encoded by SPO_RS10795
- oxalosuccinate + H+ <=> 2-oxoglutarate + CO2 (EC 4.1.1; RXN-8642)
   enzyme: isocitrate dehydrogenase, encoded by SPO_RS21415
- a [protein]-Nπ-phospho-L-histidine + 2-or-3 phospho-D-glycerate <=> a [protein]-L-histidine + 2,3-diphospho-D-glycerate (RXN-15512)
   enzyme: 2,3-bisphosphoglycerate-independent phosphoglycerate mutase, encoded by SPO_RS19335
- cobyrinate + L-glutamine + ATP + H2O <=> cob(II)yrinate c-monoamide + L-glutamate + ADP + phosphate + H+ (RXN-14256)
   enzyme: cobyrinic acid a,c-diamide synthase, encoded by SPO_RS02325, SPO_RS14580
- 2 L-tyrosine + dioxygen => 2 L-dopa (RXN-5861)
   enzyme: tyrosinase, encoded by SPO_RS07170
- 3-ethylmalate + NAD+ <=> 3-ethyl-2-oxosuccinate + NADH + H+ (RXN-18210)
   enzyme: 3-isopropylmalate dehydrogenase, encoded by SPO_RS01070
- 3-[(7'-methylsulfanyl)heptyl]malate + NAD+ <=> 3-carboxy-10-(methylsulfanyl)-2-oxodecanoate + NADH + H+ (RXN-18200)
   enzyme: 3-isopropylmalate dehydrogenase, encoded by SPO_RS01070
- an adenosine-5'-diphospho-5'-[DNA] + a [DNA]-3'-hydroxyl => a deoxyribonucleic acid + AMP + H+ (RXN-17919)
   enzyme: DNA ligase (NAD(+)) LigA, encoded by SPO_RS08530
- ATP + UTP + ammonium => ADP + phosphate + CTP + 2 H+ (RXN-14325)
   enzyme: CTP synthetase, encoded by SPO_RS06690
- 3-[(5'-methylsulfanyl)pentyl]malate + NAD+ <=> 3-carboxy-8-(methylsulfanyl)-2-oxooctanoate + NADH + H+ (RXN-18204)
   enzyme: 3-isopropylmalate dehydrogenase, encoded by SPO_RS01070
- 3-[(6'-methylsulfanyl)hexyl]malate + NAD+ <=> 3-carboxy-9-(methylsulfanyl)-2-oxononanoate + NADH + H+ (RXN-18202)
   enzyme: 3-isopropylmalate dehydrogenase, encoded by SPO_RS01070
- S-adenosyl-L-methionine + 2-sulfanyl-N6-dimethylallyladenosine37 in tRNA => 2-methylsulfanyl-N6-dimethylallyladenosine37 in tRNA + S-adenosyl-L-homocysteine + H+ (EC 2.1.1; RXN-14481)
   enzyme: succinate dehydrogenase, hydrophobic membrane anchor protein, encoded by SPO_RS01825
- (9Z,12Z)-15,16-epoxyoctadeca-9,12-dienoate + H2O <=> (9Z,12Z)-15,16-dihydroxyoctadeca-9,12-dienoate (EC 3.3.2.10; RXN-12140)
   enzyme: epoxide hydrolase, encoded by SPO_RS21740
- NAD+ + a [DNA ligase]-L-lysine => a [DNA ligase]-N6-(5'-adenylyl)-L-lysine + β-nicotinamide D-ribonucleotide + 2 H+ (RXN-17920)
   enzyme: DNA ligase (NAD(+)) LigA, encoded by SPO_RS08530
